acyl-[acyl-carrier protein] thioesterase pathway

Organism: Zea mays CML247
Source: MaizeGDB_E2P2_CML247 E2P2 pathway table (computationally predicted pathway/genome database)

Identifier: PWY-5142
Synonyms: acyl-ACP thioesterase pathway; acyl-[acp] thioesterase pathway
Pathway class: Fatty Acid and Lipid Biosynthesis
Linked pathways: a fatty acid -> long-chain fatty acid activation
Evidence in the reference record: computational

Summary (from the reference record of this pathway):
Acyl-ACP thioesterase releases free fatty acids from Acyl-ACPs, synthesized from de novo fatty acid biosynthesis (see fatty acid elongation -- saturated). The reaction terminates fatty acid biosynthesis. In plants, fatty acid biosynthesis occurs in the plastid and thus requires plastid-localized acyl-ACP thioesterases. The main products of acyl-ACP thioesterase are oleate (C18:0) and to a lesser extent palmitate (C16:0) in the vegetative tissues of all plants. The released free fatty acids are re-esterified to coenzyme A in the plastid envelope and exported out of plastid. There are two isoforms of acyl-ACP thioesterase, FatA and FatB. Substrate specificity of these isoforms determines the chain length and level of saturated fatty acids in plants. The highest activity of FatA is with C18:1-ACP. FatA has very low activities towards other acyl-ACPs when compared with C18:1-ACP. FatB has highest activity with C16:0-ACP. It also has significant high activity with C18:1-ACP, followed by C18:0-ACP and C16:1-ACP. Kinetics studies of FatA and FatB indicate that their substrate specificities with different acyl-ACPs came from the Kcat values, rather than from Km. Km values of the two isoforms with different substrates are similar, in the micromolar order. Domain swapping of FatA and FatB indicates the N-terminus of the isoforms determines their substrate specificities[PMID 12061798]. For those plants which predominantly accumulate medium-chain length saturated fatty acids in seeds, they evolved with specialized FatB and/or FatA thioesterases[PMID 11337402]. For example, laurate (12:0) is the predominant seed oil in coconut. Correspondingly, the medium-chain specific acyl-ACP thioesterase activity was detected in coconut seeds.

Reactions in order:
1. an acyl-[acyl-carrier protein] + H2O => a fatty acid + a soluble [acyl-carrier protein] + H+ (EC 3.1.2.14; RXN-7902)
   enzyme: oleoyl-[acyl-carrier-protein] hydrolase, encoded by Zm00023ab024100, Zm00023ab024110, Zm00023ab097870, Zm00023ab105520, Zm00023ab278980, Zm00023ab285540, Zm00023ab327370, Zm00023ab388480, Zm00023ab396510, Zm00023ab446170

Genes (10): Zm00023ab024100, Zm00023ab024110, Zm00023ab097870, Zm00023ab105520, Zm00023ab278980, Zm00023ab285540, Zm00023ab327370, Zm00023ab388480, Zm00023ab396510, Zm00023ab446170
